Streptomycin biosynthesis - Adhaeribacter radiodurans
KEGG pathway add00521
Organism: Adhaeribacter radiodurans (Prokaryotes > Bacteria > Bacteroidota > Adhaeribacter)
Derived from the reference map by orthology, which does not show that the pathway is active here.
Class: Metabolism > Biosynthesis of other secondary metabolites

Streptomycin is an aminocyclitol-aminoglycoside antibiotic produced by Streptomyces griseus. Streptomycin consists of aminocyclitol (streptidine), 6-deoxyhexose (streptose), and N-methyl-L-glucosamine moieties, which are formed by independent biosynthetic pathways. All of the moieties are derived from D-glucose. The streptidine moiety is synthesized via myo-inositol, which is then oxidized at C-1 and transaminated to give scyllo-inosamine. After phosphorylation, the compound is transamidinated by arginine. The same procedure is repeated at the C-3 position. The streptose moiety is made from D-glucose via a dTDP-glucose pathway. The exact biosynthetic route for the N-methyl-L-glucosamine moiety is unknown, though the biosynthetic gene cluster have been proposed.

dTDP-L-Rha biosynthesis, Glc-1P => dTDP-L-Rha (module M00793, complete in this genome):
1) D-Glucose 1-phosphate => dTDP-glucose. dTTP + D-Glucose 1-phosphate <=> Diphosphate + dTDP-glucose (R02328, EC 2.7.7.24). Catalysed by glucose-1-phosphate thymidylyltransferase: HUW48_20000, rfbA (HUW48_25905).
2) dTDP-glucose => dTDP-4-oxo-6-deoxy-D-glucose. dTDP-glucose <=> dTDP-4-oxo-6-deoxy-D-glucose + H2O (R06513, EC 4.2.1.46). Catalysed by dTDP-glucose 4,6-dehydratase: HUW48_21420, rfbB (HUW48_25895).
3) dTDP-4-oxo-6-deoxy-D-glucose <=> dTDP-4-dehydro-beta-L-rhamnose (R06514, EC 5.1.3.13). Catalysed by dTDP-4-dehydrorhamnose 3,5-epimerase: rfbC (HUW48_22375).
4) dTDP-4-dehydro-beta-L-rhamnose => dTDP-L-rhamnose. dTDP-L-rhamnose + NADP+ <=> dTDP-4-dehydro-beta-L-rhamnose + NADPH + H+ (R02777, EC 1.1.1.133). Catalysed by dTDP-4-dehydrorhamnose reductase: HUW48_05165.

Further reactions:
* D-Glucose 1-phosphate <=> D-Glucose 6-phosphate (R08639, EC 5.4.2.2). Catalysed by phosphoglucomutase: HUW48_05205.
* D-Glucose 6-phosphate <=> 1D-myo-Inositol 3-phosphate (R07324, EC 5.5.1.4). Catalysed by myo-inositol-1-phosphate synthase: HUW48_14695.
* 1D-myo-Inositol 3-phosphate => myo-Inositol. 1D-myo-Inositol 3-phosphate + H2O <=> myo-Inositol + Orthophosphate (R01187, EC 3.1.3.25). Catalysed by myo-inositol-1(or 4)-monophosphatase: HUW48_24235.
* myo-Inositol => 2,4,6/3,5-Pentahydroxycyclohexanone. myo-Inositol + NAD+ <=> 2,4,6/3,5-Pentahydroxycyclohexanone + NADH + H+ (R01183, EC 1.1.1.18). Catalysed by myo-inositol 2-dehydrogenase / D-chiro-inositol 1-dehydrogenase: HUW48_04435.
* D-Glucose => D-Glucose 6-phosphate. ATP + D-Glucose <=> ADP + D-Glucose 6-phosphate (R00299, EC 2.7.1.2). Catalysed by glucokinase: HUW48_11110.

Compounds on the reference map, across all species:
D-Glucose; D-Glucose 6-phosphate; D-Glucose 1-phosphate; myo-Inositol; Streptomycin; dTDP-4-dehydro-beta-L-rhamnose; 2,4,6/3,5-Pentahydroxycyclohexanone; dTDP-glucose; Streptidine 6-phosphate; Streptomycin 6-phosphate; 1-Amino-1-deoxy-scyllo-inositol; Dihydrostreptomycin 6-phosphate; 1-Amino-1-deoxy-scyllo-inositol 4-phosphate; 1-Guanidino-1-deoxy-scyllo-inositol 4-phosphate; 1D-1-Guanidino-3-amino-1,3-dideoxy-scyllo-inositol; dTDP-L-rhamnose; dTDP-L-dihydrostreptose; 1D-myo-Inositol 3-phosphate; 1-Guanidino-1-deoxy-scyllo-inositol; 1D-1-Guanidino-1-deoxy-3-dehydro-scyllo-inositol; O-(1->4)-alpha-L-Dihydrostreptosyl-streptidine 6-phosphate; NDP-N-methyl-L-glucosamine; N1-Amidinostreptamine 6-phosphate; dTDP-4-oxo-6-deoxy-D-glucose

Modules complete in this genome:
* dTDP-L-Rha biosynthesis, Glc-1P => dTDP-L-Rha (M00793)

Related pathways:
* Polyketide sugar unit biosynthesis
